Solute transport > carrier-mediated transport > APC superfamily > AAAP family > amino acid transporter (LHT)
Zea mays, MapMan bin assignment (MapMan store resource 537)

Identifier: 24.2.3.4.2
Parent bin: Solute transport > carrier-mediated transport > APC superfamily > AAAP family

Genes assigned to this bin (14):
- LOC103629002 (lysine histidine transporter 2-like)
- LOC103630149 (lysine histidine transporter 2)
- Zm00001d031922
- LOC103646078 (lysine histidine transporter-like 8)
- LOC100273979 (Lysine histidine transporter 2)
- LOC103646358 (lysine histidine transporter-like 6)
- LOC100283144 (AATL2)
- LOC100273455 (uncharacterized LOC100273455)
- LOC103641984 (lysine histidine transporter-like 8)
- LOC100281437 (LHT1)
- LOC103629003 (uncharacterized LOC103629003)
- LOC100285777 (LHT1)
- LOC103629001 (lysine histidine transporter 2)
- LOC100381796 (uncharacterized LOC100381796)
